Prephenate biosynthesis in Clostridium saccharoperbutylacetonicum N1-4(HMT)

Class: Metabolic intermediate biosynthesis. Proteins placed by automatic annotation (unreviewed entries).

Sub-pathway: prephenate from chorismate
Step 1 of 1: chorismate mutase (EC 5.4.99.5); prephenate dehydratase (EC 4.2.1.51). Genes: Cspa_c53060 (M1MWU5)
  chorismate = prephenate [RHEA:13897]
  prephenate + H(+) = 3-phenylpyruvate + CO2 + H2O [RHEA:21648]
